# Starch and sucrose metabolism - Candidatus Phytoplasma rubi
KEGG pathway prub00500
Organism: Candidatus Phytoplasma rubi (Prokaryotes > Bacteria > Mycoplasmatota > Phytoplasma)
Projected from a reference pathway through KEGG orthologs, so not all of it need apply to this organism.
Class: Metabolism > Carbohydrate metabolism

[Reactions]
- D-Glucose 6-phosphate <=> D-Fructose 6-phosphate (R00771, EC 5.3.1.9). Catalysed by glucose-6-phosphate isomerase: RS022_08360.
- Sucrose <=> D-Fructose + D-Glucose 1-phosphate. Sucrose + Orthophosphate <=> D-Fructose + D-Glucose 1-phosphate (R00803, EC 2.4.1.7). Catalysed by sucrose phosphorylase: RS022_03900.
